# Carbon fixation in photosynthetic organisms - Venatoribacter cucullus
KEGG pathway vcw00710
Organism: Venatoribacter cucullus (Prokaryotes > Bacteria > other Gammaproteobacteria > Venatoribacter)
Projected from a reference pathway through KEGG orthologs, so not all of it need apply to this organism.
Class: Metabolism > Energy metabolism

## Reductive pentose phosphate cycle (Calvin cycle) (module M00165, partly present)
1) CO2 + D-Ribulose 1,5-bisphosphate => 3-Phospho-D-glycerate. Reaction R00024. No gene is listed for this step.
2) 3-Phospho-D-glycerate => 3-Phospho-D-glyceroyl phosphate. ATP + 3-Phospho-D-glycerate <=> ADP + 3-Phospho-D-glyceroyl phosphate (R01512, EC 2.7.2.3). Catalysed by phosphoglycerate kinase: pgk (GJQ55_11485).
3) 3-Phospho-D-glyceroyl phosphate => D-Glyceraldehyde 3-phosphate. D-Glyceraldehyde 3-phosphate + Orthophosphate + NAD+ <=> 3-Phospho-D-glyceroyl phosphate + NADH + H+ (R01061, EC 1.2.1.12). Catalysed by glyceraldehyde 3-phosphate dehydrogenase (phosphorylating): GJQ55_08295.
4) D-Glyceraldehyde 3-phosphate <=> Glycerone phosphate (R01015, EC 5.3.1.1). Catalysed by triosephosphate isomerase (TIM): GJQ55_03260.
5) D-Glyceraldehyde 3-phosphate + Glycerone phosphate => D-Fructose 1,6-bisphosphate. D-Fructose 1,6-bisphosphate <=> Glycerone phosphate + D-Glyceraldehyde 3-phosphate (R01068, EC 4.1.2.13). Catalysed by fructose-bisphosphate aldolase, class II: fba (GJQ55_11480).
6) D-Fructose 1,6-bisphosphate => D-Fructose 6-phosphate. D-Fructose 1,6-bisphosphate + H2O <=> D-Fructose 6-phosphate + Orthophosphate (R00762, EC 3.1.3.11). Catalysed by fructose-1,6-bisphosphatase I: GJQ55_02780.
7) D-Fructose 6-phosphate + D-Glyceraldehyde 3-phosphate <=> D-Erythrose 4-phosphate + D-Xylulose 5-phosphate (R01067, EC 2.2.1.1). Catalysed by transketolase: tkt (GJQ55_11605).
8) D-Erythrose 4-phosphate + Glycerone phosphate => Sedoheptulose 1,7-bisphosphate. Sedoheptulose 1,7-bisphosphate <=> Glycerone phosphate + D-Erythrose 4-phosphate (R01829, EC 4.1.2.13). Catalysed by fructose-bisphosphate aldolase, class II: fba.
9) From the product of step 7: D-Erythrose 4-phosphate + D-Fructose 6-phosphate => Sedoheptulose 7-phosphate + D-Glyceraldehyde 3-phosphate. Sedoheptulose 7-phosphate + D-Glyceraldehyde 3-phosphate <=> D-Erythrose 4-phosphate + D-Fructose 6-phosphate (R08575, EC 2.2.1.2). Catalysed by transaldolase: tal (GJQ55_06300).
10) From the product of step 8: Sedoheptulose 1,7-bisphosphate => Sedoheptulose 7-phosphate. Reaction R01845. No gene is listed for this step.
11) Sedoheptulose 7-phosphate + D-Glyceraldehyde 3-phosphate <=> D-Ribose 5-phosphate + D-Xylulose 5-phosphate (R01641, EC 2.2.1.1). Catalysed by transketolase: tkt.
12) D-Ribose 5-phosphate <=> D-Ribulose 5-phosphate (R01056, EC 5.3.1.6). Catalysed by ribose 5-phosphate isomerase A: rpiA (GJQ55_00670).
13) From the product of step 11: D-Xylulose 5-phosphate => D-Ribulose 5-phosphate. D-Ribulose 5-phosphate <=> D-Xylulose 5-phosphate (R01529, EC 5.1.3.1). Catalysed by ribulose-phosphate 3-epimerase: GJQ55_02710.
14) D-Ribulose 5-phosphate => D-Ribulose 1,5-bisphosphate. Reaction R01523. No gene is listed for this step.

## C4-dicarboxylic acid cycle, phosphoenolpyruvate carboxykinase type (module M00170, partly present)
1) Phosphoenolpyruvate => Oxaloacetate. Orthophosphate + Oxaloacetate <=> H2O + Phosphoenolpyruvate + CO2 (R00345, EC 4.1.1.31). Catalysed by phosphoenolpyruvate carboxylase: GJQ55_10035.
2) Oxaloacetate <=> L-Aspartate. Reaction R00355. No gene is listed for this step.
3) L-Aspartate <=> Oxaloacetate. Reaction R00355. No gene is listed for this step.
4) Oxaloacetate => Phosphoenolpyruvate. ATP + Oxaloacetate <=> ADP + Phosphoenolpyruvate + CO2 (R00341, EC 4.1.1.49). Catalysed by phosphoenolpyruvate carboxykinase (ATP): GJQ55_12845.

## Further reactions
(S)-Malate <=> Pyruvate + CO2. (S)-Malate + NADP+ <=> Pyruvate + CO2 + NADPH + H+ (R00216, EC 1.1.1.40). Catalysed by malate dehydrogenase (oxaloacetate-decarboxylating)(NADP+): GJQ55_00415.
